Pathway: Homologous recombination - Helicobacter mustelae
KEGG pathway hms03440
Organism: Helicobacter mustelae (Prokaryotes > Bacteria > Campylobacterota > Helicobacter)
Projected from a reference pathway through KEGG orthologs, so not all of it need apply to this organism.
Class: Genetic Information Processing > Replication and repair

## Genes
recJ (HMU01980): putative single-stranded-DNA-specific exonuclease [K07462; EC 3.1.-.-]
ssb (HMU12530): single-strand DNA binding protein [K03111]
recR (HMU12350): recombination protein [K06187]
recA (HMU01870): recA protein [K03553]
ruvA (HMU04200): holliday junction DNA helicase [K03550]
ruvB (HMU01810): holliday junction DNA helicase [K03551; EC 5.6.2.4]
ruvC (HMU14440): crossover junction endodeoxyribonuclease [K01159; EC 3.1.21.10]
recG (HMU03970): ATP-dependent DNA helicase [K03655; EC 5.6.2.4]
dnaE (HMU01500): DNA polymerase III, alpha chain [K02337; EC 2.7.7.7]
dnaN (HMU00020): DNA polymerase III, beta chain [K02338; EC 2.7.7.7]
dnaX (HMU10590): putative DNA polymerase III subunit gamma [K02343; EC 2.7.7.7]
HMU12550: putative DNA polymerase III, delta subunit [K02340; EC 2.7.7.7]
holB (HMU01470): Putative DNA polymerase III delta prime subunit [K02341; EC 2.7.7.7]
dnaQ (HMU00310): Putative dna polymerase III epsilon subunit [K02342; EC 2.7.7.7]
priA (HMU13350): putative primosomal replication factor [K04066; EC 5.6.2.4]
